Organism: Tritonibacter aquimaris. Proteins placed by automatic annotation (unreviewed entries).

Sub-pathway: cob(II)yrinate a,c-diamide from precorrin-2 (aerobic route)
Step 9 of 10: hydrogenobyrinic acid a,c-diamide synthase (glutamine-hydrolyzing) (EC 6.3.5.9). Genes: cobB (GG681_11165, A0A844AZ39)
  hydrogenobyrinate + 2 L-glutamine + 2 ATP + 2 H2O = hydrogenobyrinate a,c-diamide + 2 L-glutamate + 2 ADP + 2 phosphate + 2 H(+) [RHEA:12544]

Sub-pathway: adenosylcobalamin from cob(II)yrinate a,c-diamide
Step 2 of 7: corrinoid adenosyltransferase (EC 2.5.1.17). Genes: cobO (GG681_11225, A0A844AQN1), GG681_17530 (A0A844AXY9)
  2 cob(II)alamin + reduced [electron-transfer flavoprotein] + 2 ATP = 2 adenosylcob(III)alamin + 2 triphosphate + oxidized [electron-transfer flavoprotein] + 3 H(+) [RHEA:28671]
  2 cob(II)yrinate a,c diamide + reduced [electron-transfer flavoprotein] + 2 ATP = 2 adenosylcob(III)yrinate a,c-diamide + 2 triphosphate + oxidized [electron-transfer flavoprotein] + 3 H(+) [RHEA:11528]
Step 5 of 7: adenosylcobinamide-phosphate guanylyltransferase (EC 2.7.7.62); adenosylcobinamide kinase (EC 2.7.1.156). Genes: cobU (GG681_13955, A0A844AZK4)
  adenosylcob(III)inamide phosphate + GTP + H(+) = adenosylcob(III)inamide-GDP + diphosphate [RHEA:22712]
  adenosylcob(III)inamide + ATP = adenosylcob(III)inamide phosphate + ADP + H(+) [RHEA:15769]
  adenosylcob(III)inamide + GTP = adenosylcob(III)inamide phosphate + GDP + H(+) [RHEA:15765]
Step 7 of 7: adenosylcobinamide-GDP ribazoletransferase (EC 2.7.8.26). Genes: cobS (GG681_08610, A0A844APM7)
  alpha-ribazole + adenosylcob(III)inamide-GDP = adenosylcob(III)alamin + GMP + H(+) [RHEA:16049]
  alpha-ribazole 5'-phosphate + adenosylcob(III)inamide-GDP = adenosylcob(III)alamin 5'-phosphate + GMP + H(+) [RHEA:23560]

Not placed at a step:
Other members. Genes: GG681_11185 (A0A844AM55), cobQ (GG681_11965, A0A844AM75), cobI (GG681_11195, A0A844ATS9), GG681_11200 (A0A844AUT6), cbiE (GG681_11180, A0A844AXX0), cobD (GG681_05850, A0A844AYA5), cobM (GG681_11170, A0A844AZ09), cobJ (GG681_11190, A0A844B1D6)

Pathway: adenosylcobalamin biosynthesis (cofactor biosynthesis) in Tritonibacter aquimaris.
